Leuconostoc mesenteroides subsp. suionicum strain LT-38 (Tjmoutinho/Lactobacillus): Cysteine and methionine metabolism
Organism: Leuconostoc suionicum
17 reactions and 15 genes.
The model file names no subsystems; reactions are grouped by the subsystem or pathway that their identifiers have in BiGG, VMH, KEGG or MetaCyc, so a group may be only a fragment of its pathway.

- Acetyl-CoA + L-Serine -> CoA + O-Acetyl-L-serine in the cytosol. acetyl-CoA:L-serine O-acetyltransferase (EC 2.3.1.30), encoded by 1511761_._4_._peg_._1478.
- H2O + 5-Methylthioadenosine <-> Adenine + 5-Methylthio-D-ribose in the cytosol. Methylthioadenosine methylthioribohydrolase (EC 3.2.2.16, 3.2.2.9), encoded by 1511761_._4_._peg_._923 and 1511761_._4_._peg_._923.
- H2O + S-Adenosyl-homocysteine <-> Adenine + S-Ribosylhomocysteine in the cytosol. S-Adenosyl-L-homocysteine homocysteinylribohydrolase (EC 3.2.2.9), encoded by 1511761_._4_._peg_._923 and 1511761_._4_._peg_._923.
- H2O + L-Cysteine -> NH3 + Pyruvate + H+ + H2S in the cytosol. L-Cysteine hydrogen-sulfide-lyase (deaminating; pyruvate-forming) (EC 4.1.99.1, 4.4.1.1, 4.4.1.28), encoded by 1511761_._4_._peg_._1477 or (1511761_._4_._peg_._1451 or 1511761_._4_._peg_._2008).
- H2S + O-Succinyl-L-homoserine -> Succinate + Homocysteine in the cytosol. O4-succinyl-L-homoserine:hydrogen sulfide S-(3-amino-3-carboxypropyl)transferase (EC 2.5.1.-, 2.5.1.48), encoded by 1511761_._4_._peg_._2003.
- S-Adenosyl-L-methionine + Homocysteine -> S-Adenosyl-homocysteine + L-Methionine + H+ in the cytosol. S-Adenosyl-L-methionine:L-homocysteine S-methyltransferase (EC 2.1.1.10), encoded by 1511761_._4_._peg_._1996.
- H2O + S-Adenosyl-homocysteine <-> Homocysteine + Adenosine in the cytosol. S-Adenosyl-L-homocysteine hydrolase (EC 3.3.1.1), encoded by 1511761_._4_._peg_._590.
- Homocysteine + 5-Methyltetrahydropteroyltri-L-glutamate <-> L-Methionine + Tetrahydropteroyltri-L-glutamate in the cytosol. 5-Methyltetrahydropteroyltri-L-glutamate:L-homocysteine S-methyltransferase (EC 2.1.1.14), encoded by 1511761_._4_._peg_._1998.
- H2O + ATP + L-Methionine -> Phosphate + PPi + S-Adenosyl-L-methionine + H+ in the cytosol. ATP:L-methionine S-adenosyltransferase (EC 2.5.1.6), encoded by 1511761_._4_._peg_._1899.
- L-Glutamate + 4-methylthio 2-oxobutyrate <-> 2-Oxoglutarate + L-Methionine in the cytosol. 2-keto-4-methylthiobutyrate transamination (EC 2.6.1.5, 2.6.1.57), encoded by 1511761_._4_._peg_._278.
- H2S + O-Acetyl-L-homoserine -> Acetate + Homocysteine in the cytosol. O-acetyl-L-homoserine:hydrogen sulfide S-(3-amino-3-carboxypropyl)transferase (EC 2.5.1.49, 4.2.99.10), encoded by 1511761_._4_._peg_._2003 or 1511761_._4_._peg_._2009.
- L-Cysteine + O-Acetyl-L-homoserine <-> Acetate + H+ + Cystathionine in the cytosol. O-Acetyl-L-homoserine succinate-lyase (adding cysteine) (EC 2.5.1.48), encoded by 1511761_._4_._peg_._2009.
- Acetyl-CoA + L-Homoserine -> CoA + O-Acetyl-L-homoserine in the cytosol. Acetyl-CoA:L-homoserine O-acetyltransferase (EC 2.3.1.31), encoded by 1511761_._4_._peg_._299.
- H2S2O3 + O-Acetyl-L-homoserine + trdrd -> Acetate + H+ + Sulfite + Homocysteine + trdox in the cytosol. O-acetyl-L-homoserine acetate-lyase (L-homocysteine forming), encoded by 1511761_._4_._peg_._2003 or 1511761_._4_._peg_._2009.
- NAD + 3-Mercaptolactate <-> NADH + H+ + Mercaptopyruvate in the cytosol. 3-Mercaptolactate:NAD+ oxidoreductase (EC 1.1.1.27), encoded by 1511761_._4_._peg_._315.
- Succinyl-CoA + L-Homoserine -> CoA + O-Succinyl-L-homoserine in the cytosol. Succinyl-CoA:L-homoserine O-succinyltransferase (EC 2.3.1.46), encoded by 1511761_._4_._peg_._2010.
- H2O + O-Succinyl-L-homoserine -> NH3 + Succinate + H+ + 2-Oxobutyrate in the cytosol. O-Succinyl-L-homoserine succinate-lyase (deaminating; 2-oxobutanoate-forming) (EC 2.5.1.48, 4.3.1.-), encoded by 1511761_._4_._peg_._2009.